Lanosterol biosynthesis in Nothoprocta perdicaria

Class: Terpene metabolism. Proteins placed by automatic annotation (unreviewed entries).

Sub-pathway: lanosterol from farnesyl diphosphate
Step 1 of 3: squalene synthase (EC 2.5.1.21). Genes: FDFT1 (A0A8C6ZAA7)
  2 (2E,6E)-farnesyl diphosphate + NADH + H(+) = squalene + 2 diphosphate + NAD(+) [RHEA:32299]
  2 (2E,6E)-farnesyl diphosphate + NADPH + H(+) = squalene + 2 diphosphate + NADP(+) [RHEA:32295]
  2 (2E,6E)-farnesyl diphosphate = presqualene diphosphate + diphosphate [RHEA:22672]
  presqualene diphosphate + NADPH + H(+) = squalene + diphosphate + NADP(+) [RHEA:22232]
  presqualene diphosphate + NADH + H(+) = squalene + diphosphate + NAD(+) [RHEA:22228]
Step 2 of 3: squalene monooxygenase (EC 1.14.14.17). Genes: ENSNPEG00000013743.1 (A0A8C6ZNP3)
  squalene + reduced [NADPH--hemoprotein reductase] + O2 = (S)-2,3-epoxysqualene + oxidized [NADPH--hemoprotein reductase] + H2O + H(+) [RHEA:25282]
